Organism: Geofilum rubicundum JCM 15548. Proteins placed by automatic annotation (unreviewed entries).

Member: ribonucleoside-diphosphate reductase (EC 1.17.4.1). Genes: JCM15548_12915 (A0A0E9LZS3)
  a 2'-deoxyribonucleoside 5'-diphosphate + [thioredoxin]-disulfide + H2O = a ribonucleoside 5'-diphosphate + [thioredoxin]-dithiol [RHEA:23252]

Pathway: DNA replication (genetic information processing) in Geofilum rubicundum JCM 15548.
